Pathway: Motor proteins - Vitis vinifera (wine grape)
KEGG pathway vvi04814
Organism: Vitis vinifera (wine grape) (Eukaryotes > Plants > Eudicots > Grape family)
Genes are placed on KEGG's reference pathway by orthology. The organism may not use every step.
Class: Cellular Processes > Cell motility

Genes:
100245613: dynein light chain 1, cytoplasmic [K10418]
100245790: dynein light chain 1, cytoplasmic [K10418]
100249501: uncharacterized protein LOC100249501 [K10418]
100250146: uncharacterized protein LOC100250146 [K10418]
100257280: dynein light chain 1, cytoplasmic isoform X1 [K10418]
100259374: uncharacterized protein LOC100259374 [K10418]
100262405: uncharacterized protein LOC100262405 [K10418]
100263495: uncharacterized protein LOC100263495 [K10418]
100267077: uncharacterized protein LOC100267077 [K10418]
100247800: F-actin-capping protein subunit alpha [K10364]
100242539: probable F-actin-capping protein subunit beta [K10365]
100247081: tubulin alpha-4 chain [K07374]
100247366: tubulin alpha chain [K07374]
100256600: tubulin alpha chain [K07374]
100258974: tubulin alpha-5 chain [K07374]
100260286: tubulin alpha-5 chain [K07374]
100854977: tubulin alpha chain [K07374]
100244399: tubulin beta chain [K07375]
100244729: tubulin beta-5 chain [K07375]
100247828: tubulin beta-2 chain [K07375]
100258042: tubulin beta-2 chain [K07375]
100259087: tubulin beta-1 chain [K07375]
100259401: tubulin beta chain [K07375]
100259534: tubulin beta chain [K07375]
100260443: tubulin beta-2 chain [K07375]
100261736: tubulin beta-1 chain [K07375]
100265052: tubulin beta-4 chain [K07375]
100267092: tubulin gamma-1 chain [K10389]
100266167: kinesin-like protein KIN-UB isoform X2 [K10396; EC 5.6.1.3]
100240753: kinesin-like protein KIN-5C [K10398]
100250033: kinesin-like protein KIN-5B [K10398]
100255345: kinesin-like protein KIN-5D [K10398]
100248995: kinesin-like protein KIN-7C, mitochondrial isoform X1 [K11498]
100250389: kinesin-like protein KIN-7E [K11498]
100252135: kinesin-like protein KIN-7O isoform X1 [K11498]
100253714: kinesin-like protein KIN-7D, mitochondrial isoform X1 [K11498]
100254027: kinesin-like protein KIN-7N [K11498]
100254378: kinesin-like protein NACK2 [K11498]
100257143: kinesin-like protein KIN-7K, chloroplastic [K11498]
100257491: kinesin-like protein KIN-7E [K11498]
100266348: kinesin-like protein NACK1 [K11498]
100854194: kinesin-like protein KIN-7F [K11498]
104882206: LOW QUALITY PROTEIN: kinesin-like protein KIN-7H [K11498]
100259414: kinesin-like protein KIN-8A isoform X2 [K26157]
100854756: kinesin-like protein KIN-8B isoform X1 [K26157]
100250822: kinesin-like protein KIN-10C isoform X1 [K10403]
100261269: kinesin-like protein KIN-10B isoform X2 [K10403]
104877678: kinesin-like protein KIN-10B [K10403]
100245872: kinesin-like protein KIN-12C isoform X1 [K10400]
100253712: kinesin-like protein KIN-12F [K10400]
100255624: kinesin-like protein KIN-12D [K10400]
100264192: kinesin-like protein KIN-12B [K10400]
100266768: kinesin-like protein KIN-12E isoform X1 [K10400]
100240940: kinesin-like protein KIN-13A [K10393]
100248097: kinesin-like protein KIN-13B [K10393]
100264634: kinesin-like protein KIN-13B isoform X2 [K10393]
100241905: myosin-2 [K10357]
100243373: myosin-9 [K10357]
100243893: myosin-17 isoform X1 [K10357]
100254166: myosin-15 [K10357]
100256590: myosin-6 [K10357]
100259730: myosin-6 isoform X2 [K10357]
100265237: myosin-9 isoform X1 [K10357]
100266530: myosin-12 isoform X1 [K10357]
100266890: myosin-17 isoform X1 [K10357]
100232866: actin-7 [K10355]
100244452: actin-1 [K10355]
100246726: actin [K10355]
100246825: actin-101 isoform X2 [K10355]
100253833: actin-66 [K10355]
